Malonyl-CoA biosynthesis in Legionella septentrionalis

Class: Lipid metabolism. Proteins placed by automatic annotation (unreviewed entries).

Sub-pathway: malonyl-CoA from acetyl-CoA
Step 1 of 1: biotin carboxylase (EC 6.3.4.14). Genes: accC (EKM59_01630, A0A3S0X1U6)
  N(6)-biotinyl-L-lysyl-[protein] + hydrogencarbonate + ATP = N(6)-carboxybiotinyl-L-lysyl-[protein] + ADP + phosphate + H(+) [RHEA:13501]
Step 1 of 1: acetyl-CoA carboxytransferase (EC 2.1.3.15). Genes: accD (EKM59_07230, A0A3S0VMW2), accA (EKM59_10385, A0A3S0XF82)
  N(6)-carboxybiotinyl-L-lysyl-[protein] + acetyl-CoA = N(6)-biotinyl-L-lysyl-[protein] + malonyl-CoA [RHEA:54728]
